Protein sumoylation in Falco tinnunculus

Class: Protein modification. Proteins placed by automatic annotation (unreviewed entries).

Other members. Genes: ENSFTIG00000007363.1 (A0A8C4UC85), ENSFTIG00000008996.1 (A0A8C4ULV6), ENSFTIG00000010191.1 (A0A8C4UMQ2), ENSFTIG00000012777.1 (A0A8C4V5K8), ENSFTIG00000000765.1 (A0A8C4XIW0), ENSFTIG00000002485.1 (A0A8C4XK41)
